Organism: Brevibacillus fortis. Proteins placed by automatic annotation (unreviewed entries).

Other members. Genes: efp (C7R93_04490, A0A2P7VL66)

Pathway: polypeptide chain elongation (protein biosynthesis) in Brevibacillus fortis.
